EMBL GEMs Loktanella hongkongensis DSM 17492: Nitrogen metabolism
Organism: Loktanella hongkongensis DSM 17492
6 reactions and 5 genes.
The model file names no subsystems; reactions are grouped by the subsystem or pathway that their identifiers have in BiGG, VMH, KEGG or MetaCyc, so a group may be only a fragment of its pathway.

reaction | equation | compartment | EC | gene rule | PMID
Allantoinase | Allantoin + H2O -> Allantoate + H+ | cytosol | 3.5.2.5 | WP_017929829.1 | -
L-glutamate ferredoxin oxidoreductase | 2-Oxoglutarate + L-Glutamine + 2 H+ + 2 Reduced ferredoxin -> 2 L-Glutamate + 2 Oxidized ferredoxin | cytosol | 1.4.7.1 | WP_017927708.1 | -
GLYCL 2 | CO2 + 5,10-Methylenetetrahydrofolate + NADH + Ammonium -> Glycine + NAD+ + 5,6,7,8-Tetrahydrofolate | cytosol | 2.1.2.10 | WP_017929300.1 | -
Carboxylic acid dissociation | CO2 + H2O <-> Carbonic acid | cytosol | - | WP_026147409.1 | -
Nitrate reductase (Menaquinol-8) (periplasm) | Menaquinol 8 [cytosol] + Nitrate [periplasm] -> Menaquinone 8 [cytosol] + H2O [periplasm] + Nitrite [periplasm] | several | 1.7.99.4 | - | -
Ureidoglycolate hydrolase | 2 H+ + H2O + (-)-Ureidoglycolate -> CO2 + Glyoxylate + 2 Ammonium | cytosol | 3.5.3.19 | WP_017929828.1 | -